Protein sumoylation in Sugiyamaella lignohabitans

Class: Protein modification. Proteins placed by automatic annotation (unreviewed entries).

Other members. Genes: NFI1 (AWJ20_5065, A0A161HLC9), UBA2 (AWJ20_4156, A0A167C8D8), AWJ20_5104 (A0A167EJA3)
